# C5-Branched dibasic acid metabolism - Rhodobacterales bacterium HKCCA1288
KEGG pathway rbx00660
Organism: Rhodobacterales bacterium HKCCA1288 (Prokaryotes > Bacteria > Alphaproteobacteria > unclassified Rhodobacterales)
The steps and any description are KEGG's general ones. This genome's genes are matched to them by orthology.
Class: Metabolism > Carbohydrate metabolism

Isoleucine biosynthesis, pyruvate => 2-oxobutanoate (module M00535, partly present):
1) Pyruvate => (R)-2-Methylmalate. Reaction R07399. No gene is listed for this step.
2) (R)-2-Methylmalate <=> 2-Methylmaleate. (R)-2-Methylmalate <=> 2-Methylmaleate + H2O (R03896, EC 4.2.1.35). Catalysed by 3-isopropylmalate/(R)-2-methylmalate dehydratase large subunit: leuC (I3V23_10095); 3-isopropylmalate/(R)-2-methylmalate dehydratase small subunit: leuD (I3V23_10110).
3) 2-Methylmaleate <=> D-erythro-3-Methylmalate. 2-Methylmaleate + H2O <=> D-erythro-3-Methylmalate (R03898, EC 4.2.1.35). Catalysed by 3-isopropylmalate/(R)-2-methylmalate dehydratase large subunit: leuC; 3-isopropylmalate/(R)-2-methylmalate dehydratase small subunit: leuD.
4) D-erythro-3-Methylmalate <=> 2-Oxobutanoate. 2-Oxobutanoate + CO2 + NADH + H+ <=> D-erythro-3-Methylmalate + NAD+ (R00994, EC 1.1.1.85). Catalysed by 3-isopropylmalate dehydrogenase: leuB (I3V23_10120).

Further reactions:
Pyruvate => (S)-2-Acetolactate. (S)-2-Acetolactate + CO2 <=> 2 Pyruvate (R00226, EC 2.2.1.6). Catalysed by acetolactate synthase I/II/III large subunit: I3V23_03475, I3V23_04215, I3V23_10090; acetolactate synthase I/III small subunit: ilvN (I3V23_03480).
Propanoyl-CoA + Glyoxylate <=> L-erythro-3-Methylmalyl-CoA (R00934, EC 4.1.3.24). Catalysed by malyl-CoA/(S)-citramalyl-CoA lyase: I3V23_08345.
L-erythro-3-Methylmalyl-CoA <=> 2-Methylfumaryl-CoA. L-erythro-3-Methylmalyl-CoA <=> 2-Methylfumaryl-CoA + H2O (R05076, EC 4.2.1.148). Catalysed by 2-methylfumaryl-CoA hydratase: I3V23_06865.
Itaconate <=> Itaconyl-CoA. ATP + Itaconate + CoA <=> ADP + Orthophosphate + Itaconyl-CoA (R02404, EC 6.2.1.5). Catalysed by succinyl-CoA synthetase alpha subunit: sucD (I3V23_06830); succinyl-CoA synthetase beta subunit: sucC (I3V23_06835).
(3S)-Citramalyl-CoA <=> Pyruvate. (3S)-Citramalyl-CoA <=> Acetyl-CoA + Pyruvate (R00237, EC 4.1.3.25). Catalysed by malyl-CoA/(S)-citramalyl-CoA lyase: I3V23_08345.
